# Lipoic acid metabolism - Bacteroides caccae
KEGG pathway bcac00785
Organism: Bacteroides caccae (Prokaryotes > Bacteria > Bacteroidota > Bacteroides)
The steps and any description are KEGG's general ones. This genome's genes are matched to them by orthology.
Class: Metabolism > Metabolism of cofactors and vitamins

Lipoic acid biosynthesis, plants and bacteria, octanoyl-ACP => dihydrolipoyl-E2/H (module M00881, complete in this genome):
1) Octanoyl-[acp] => [Lipoyl-carrier protein E2]-N6-octanoyl-L-lysine. Octanoyl-[acp] + Lipoyl-carrier protein E2 <=> [Lipoyl-carrier protein E2]-N6-octanoyl-L-lysine + Acyl-carrier protein (R12427, EC 2.3.1.181). Catalysed by lipoyl(octanoyl) transferase: CGC64_11715.
2) [Lipoyl-carrier protein E2]-N6-octanoyl-L-lysine => Enzyme N6-(dihydrolipoyl)lysine. [Lipoyl-carrier protein E2]-N6-octanoyl-L-lysine + [Fe-S] cluster scaffold protein carrying a [4Fe-4S]2+ cluster + 2 S-Adenosyl-L-methionine + 2 Reduced [2Fe-2S] ferredoxin + 8 H+ <=> Enzyme N6-(dihydrolipoyl)lysine + [Fe-S] cluster scaffold protein + 2 Hydrogen sulfide + 4 Fe2+ + 2 L-Methionine + 2 5'-Deoxyadenosine + 2 Oxidized [2Fe-2S] ferredoxin (R12423, EC 2.8.1.8). Catalysed by lipoyl synthase: lipA (CGC64_07270).
3) From the substrate of step 1: Octanoyl-[acp] => [Glycine cleavage system H]-N6-octanoyl-L-lysine. Octanoyl-[acp] + Glycine cleavage system H <=> [Glycine cleavage system H]-N6-octanoyl-L-lysine + Acyl-carrier protein (R12428, EC 2.3.1.181). Catalysed by lipoyl(octanoyl) transferase: CGC64_11715.
4) [Glycine cleavage system H]-N6-octanoyl-L-lysine => Dihydrolipoylprotein. [Glycine cleavage system H]-N6-octanoyl-L-lysine + [Fe-S] cluster scaffold protein carrying a [4Fe-4S]2+ cluster + 2 S-Adenosyl-L-methionine + 2 Reduced [2Fe-2S] ferredoxin + 8 H+ <=> Dihydrolipoylprotein + [Fe-S] cluster scaffold protein + 2 Hydrogen sulfide + 4 Fe2+ + 2 L-Methionine + 2 5'-Deoxyadenosine + 2 Oxidized [2Fe-2S] ferredoxin (R12424, EC 2.8.1.8). Catalysed by lipoyl synthase: lipA.

Glycine cleavage system (module M00621, complete in this genome):
1) Glycine + Lipoylprotein <=> [Protein]-S8-aminomethyldihydrolipoyllysine + CO2 (R03425, EC 1.4.4.2). Catalysed by glycine cleavage system P protein (glycine dehydrogenase): gcvP (CGC64_11670).
2) [Protein]-S8-aminomethyldihydrolipoyllysine + Tetrahydrofolate <=> Dihydrolipoylprotein + 5,10-Methylenetetrahydrofolate + Ammonia (R04125, EC 2.1.2.10). Catalysed by glycine cleavage system T protein (aminomethyltransferase): gcvT (CGC64_09020).
3) Dihydrolipoylprotein <=> Lipoylprotein. Dihydrolipoylprotein + NAD+ <=> Lipoylprotein + NADH + H+ (R03815, EC 1.8.1.4). Catalysed by dihydrolipoyl dehydrogenase: lpdA (CGC64_03615), lpdA (CGC64_10205).
4) From the substrate of step 2: Glycine + Tetrahydrofolate => Ammonia + 5,10-Methylenetetrahydrofolate. Glycine + Tetrahydrofolate + NAD+ <=> 5,10-Methylenetetrahydrofolate + Ammonia + CO2 + NADH + H+ (R01221, EC 1.4.1.27). Catalysed by glycine cleavage system P protein (glycine dehydrogenase): gcvP; dihydrolipoyl dehydrogenase: lpdA; glycine cleavage system T protein (aminomethyltransferase): gcvT; glycine cleavage system H protein: gcvH (CGC64_01235).

Further reactions:
* Enzyme N6-(dihydrolipoyl)lysine <=> Enzyme N6-(lipoyl)lysine. Enzyme N6-(dihydrolipoyl)lysine + NAD+ <=> Enzyme N6-(lipoyl)lysine + NADH + H+ (R07618, EC 1.8.1.4). Catalysed by dihydrolipoyl dehydrogenase: lpdA.
* Links Thiamin diphosphate + 3-Methyl-2-oxobutanoic acid and 2-Methyl-1-hydroxypropyl-ThPP. 3-Methyl-2-oxobutanoic acid + Thiamin diphosphate <=> 2-Methyl-1-hydroxypropyl-ThPP + CO2 (R07599, EC 1.2.4.4). Catalysed by 2-oxoisovalerate dehydrogenase E1 component: CGC64_10220.
* Links 2-Methyl-1-hydroxypropyl-ThPP + Enzyme N6-(lipoyl)lysine and Thiamin diphosphate + [Dihydrolipoyllysine-residue (2-methylpropanoyl)transferase] S-(2-methylpropanoyl)dihydrolipoyllysine. 2-Methyl-1-hydroxypropyl-ThPP + Enzyme N6-(lipoyl)lysine <=> [Dihydrolipoyllysine-residue (2-methylpropanoyl)transferase] S-(2-methylpropanoyl)dihydrolipoyllysine + Thiamin diphosphate (R07600, EC 1.2.4.4). Catalysed by 2-oxoisovalerate dehydrogenase E1 component: CGC64_10220.
* Links Thiamin diphosphate + 4-Methyl-2-oxopentanoate and 3-Methyl-1-hydroxybutyl-ThPP. 4-Methyl-2-oxopentanoate + Thiamin diphosphate <=> 3-Methyl-1-hydroxybutyl-ThPP + CO2 (R07601, EC 1.2.4.4). Catalysed by 2-oxoisovalerate dehydrogenase E1 component: CGC64_10220.
* Links 3-Methyl-1-hydroxybutyl-ThPP + Enzyme N6-(lipoyl)lysine and Thiamin diphosphate + [Dihydrolipoyllysine-residue (2-methylpropanoyl)transferase] S-(3-methylbutanoyl)dihydrolipoyllysine. 3-Methyl-1-hydroxybutyl-ThPP + Enzyme N6-(lipoyl)lysine <=> [Dihydrolipoyllysine-residue (2-methylpropanoyl)transferase] S-(3-methylbutanoyl)dihydrolipoyllysine + Thiamin diphosphate (R07602, EC 1.2.4.4). Catalysed by 2-oxoisovalerate dehydrogenase E1 component: CGC64_10220.
* Links Thiamin diphosphate + (S)-3-Methyl-2-oxopentanoic acid and 2-Methyl-1-hydroxybutyl-ThPP. (S)-3-Methyl-2-oxopentanoic acid + Thiamin diphosphate <=> 2-Methyl-1-hydroxybutyl-ThPP + CO2 (R07603, EC 1.2.4.4). Catalysed by 2-oxoisovalerate dehydrogenase E1 component: CGC64_10220.
* Links 2-Methyl-1-hydroxybutyl-ThPP + Enzyme N6-(lipoyl)lysine and Thiamin diphosphate + [Dihydrolipoyllysine-residue (2-methylpropanoyl)transferase] S-(2-methylbutanoyl)dihydrolipoyllysine. 2-Methyl-1-hydroxybutyl-ThPP + Enzyme N6-(lipoyl)lysine <=> [Dihydrolipoyllysine-residue (2-methylpropanoyl)transferase] S-(2-methylbutanoyl)dihydrolipoyllysine + Thiamin diphosphate (R07604, EC 1.2.4.4). Catalysed by 2-oxoisovalerate dehydrogenase E1 component: CGC64_10220.
* [Dihydrolipoyllysine-residue succinyltransferase] S-glutaryldihydrolipoyllysine => Enzyme N6-(dihydrolipoyl)lysine + Glutaryl-CoA. Glutaryl-CoA + Enzyme N6-(dihydrolipoyl)lysine <=> CoA + [Dihydrolipoyllysine-residue succinyltransferase] S-glutaryldihydrolipoyllysine (R02571, EC 2.3.1.61). Catalysed by 2-oxoglutarate dehydrogenase E2 component (dihydrolipoamide succinyltransferase): CGC64_10215.
* [Dihydrolipoyllysine-residue succinyltransferase] S-succinyldihydrolipoyllysine => Succinyl-CoA + Enzyme N6-(dihydrolipoyl)lysine. Succinyl-CoA + Enzyme N6-(dihydrolipoyl)lysine <=> CoA + [Dihydrolipoyllysine-residue succinyltransferase] S-succinyldihydrolipoyllysine (R02570, EC 2.3.1.61). Catalysed by 2-oxoglutarate dehydrogenase E2 component (dihydrolipoamide succinyltransferase): CGC64_10215.
* (R)-Lipoate => Lipoyl-AMP. ATP + (R)-Lipoate <=> Diphosphate + Lipoyl-AMP (R07770, EC 6.3.1.20). Catalysed by lipoate---protein ligase: CGC64_10210.
* Octanoic acid => [Lipoyl-carrier protein E2]-N6-octanoyl-L-lysine. ATP + Octanoic acid + Lipoyl-carrier protein E2 <=> [Lipoyl-carrier protein E2]-N6-octanoyl-L-lysine + AMP + Diphosphate (R12429, EC 6.3.1.20). Catalysed by lipoate---protein ligase: CGC64_10210.
* (R)-Lipoate => Lipoylprotein. ATP + (R)-Lipoate + Glycine cleavage system H <=> Lipoylprotein + AMP + Diphosphate (R12433, EC 6.3.1.20). Catalysed by lipoate---protein ligase: CGC64_10210.
* Dihydrolipoate => Dihydrolipoyl-AMP. ATP + Dihydrolipoate <=> Dihydrolipoyl-AMP + Diphosphate (R12434). Catalysed by lipoate---protein ligase: CGC64_10210.
* (R)-Lipoate => Enzyme N6-(lipoyl)lysine. ATP + (R)-Lipoate + Lipoyl-carrier protein E2 <=> Enzyme N6-(lipoyl)lysine + AMP + Diphosphate (R12449, EC 6.3.1.20). Catalysed by lipoate---protein ligase: CGC64_10210.

Modules complete in this genome:
* Glycine cleavage system (M00621)
* Pyruvate oxidation, pyruvate => acetyl-CoA (M00307)
* Lipoic acid biosynthesis, plants and bacteria, octanoyl-ACP => dihydrolipoyl-E2/H (M00881)
